# TNFAIP3
Organism: Homo sapiens
Evidence: text mining, prediction, high-throughput screens or automatic expansion of pathway diagrams; not curated as such by hand
Identifier: P21580
Protein name: Tumor necrosis factor alpha-induced protein 3

Text-mined or predicted regulation:
1. CEBPA (CCAAT/enhancer-binding protein alpha) regulates transcription of TNFAIP3 [FANTOM4, PAZAR, DoRothEA confidence A; PMID 14602923]
2. CEBPB (CCAAT/enhancer-binding protein beta) induces transcription of TNFAIP3 [ExTRI; PMID 24023826]
3. PITX2 (Pituitary homeobox 2) induces transcription of TNFAIP3 [ExTRI; PMID 20822710]
4. PITX3 (Pituitary homeobox 3) induces transcription of TNFAIP3 [ExTRI; PMID 18042638]
5. SATB1 (DNA-binding protein SATB1) induces transcription of TNFAIP3 [ExTRI; PMID 24039598]
6. SPI1 (Transcription factor PU.1) induces transcription of TNFAIP3 [ExTRI; PMID 18042638]
7. TFAP2A (Transcription factor AP-2-alpha) induces transcription of TNFAIP3 [ExTRI; PMID 20459791]
8. USF1 (Upstream stimulatory factor 1) induces transcription of TNFAIP3 [ExTRI; PMID 24487321]
9. Transcription factors without a cited paper, each regulates transcription of TNFAIP3: ATF2, BCL11A, HINFP, IRF9, KLF13, MAF, MEF2A, MEF2C, MYB, SMAD5, STAT5A, TGIF2, USF2, ZBED1, ZNF318, ZNF589, ZNF644 [ReMap, DoRothEA confidence D]; CTCF [HOCOMOCO, JASPAR, PAZAR, DoRothEA confidence C]; E2F1, E2F4, EGR1, ESR1, FOXA1, GATA2, HNF4A, PRDM14, SOX2, TFAP2C, ZNF263 [PAZAR, DoRothEA confidence D]; ETS1 [ARACNe-GTEx, PAZAR, DoRothEA confidence D]; FOS, MITF [JASPAR, PAZAR, DoRothEA confidence C]; FOSL1, JUN, RAD21 [ENCODE-proximal]; NFATC1 [HOCOMOCO, ReMap, DoRothEA confidence C]; STAT1 [PAZAR, ReMap, DoRothEA confidence B]; TAL1 [ENCODE-proximal, PAZAR, DoRothEA confidence D]
10. Phosphorylation at Ser381 by TNF [Sparser; PMID 28724884]